A KEGG organism pathway
Organism: Streptomyces angustmyceticus (Prokaryotes > Bacteria > Actinomycetota > Streptomyces)
The steps and any description are KEGG's general ones. This genome's genes are matched to them by orthology.

Interactions and regulation (reference wiring, genes placed by orthology)
  K7396_10970 [iscS]/K7396_26170 [iscS] activates K7396_09250 [TST]/K7396_15305 [TST].
  K7396_14915 [moaD] group (K7396_14915 [moaD], K7396_15290 [moaD], K7396_22800 [moaD], K7396_04845 [moaD]) binds moeZ.
  K7396_14915 [moaD] group activates K7396_12275 [MOCS2B].
  K7396_10970 [iscS]/K7396_26170 [iscS] activates moeZ.
  K7396_10970 [iscS]/K7396_26170 [iscS] activates thiI.

Genes
  K7396_10970: cysteine desulfurase [K04487; EC 2.8.1.7]
  K7396_26170: aminotransferase class V-fold PLP-dependent enzyme [K04487; EC 2.8.1.7]
  K7396_09250: sulfurtransferase [K01011; EC 2.8.1.1, 2.8.1.2]
  K7396_15305: sulfurtransferase [K01011; EC 2.8.1.1, 2.8.1.2]
  mnmA (K7396_10960): tRNA 2-thiouridine(34) synthase MnmA [K00566; EC 2.8.1.13]
  K7396_12275: molybdenum cofactor biosynthesis protein MoaE [K03635; EC 2.8.1.12]
  moaA (K7396_27680): GTP 3',8-cyclase MoaA [K03639; EC 4.1.99.22]
  K7396_14915: MoaD/ThiS family protein [K03636]
  K7396_15290: MoaD/ThiS family protein [K03636]
  K7396_22800: MoaD/ThiS family protein [K03636]
  K7396_04845: MoaD/ThiS family protein [K03636]
  moeZ (K7396_12385): adenylyltransferase/sulfurtransferase MoeZ [K21147; EC 2.7.7.80, 2.7.7.-, 2.8.1.11, 2.8.1.-]
  moaC (K7396_21255): cyclic pyranopterin monophosphate synthase MoaC [K03637; EC 4.6.1.17]
  thiI (K7396_34290): tRNA 4-thiouridine(8) synthase ThiI [K03151; EC 2.8.1.4]
  thiS (K7396_26390): sulfur carrier protein ThiS [K03154]
  K7396_22805: cysteine synthase [K21148; EC 2.5.1.113]
  K7396_22790: M67 family metallopeptidase [K21140; EC 3.13.1.6]

This pathway is Sulfur relay system - Streptomyces angustmyceticus.
KEGG pathway sanu04122
Class: Genetic Information Processing > Folding, sorting and degradation
